A KEGG organism pathway
Organism: Bacteroides intestinalis (Prokaryotes > Bacteria > Bacteroidota > Bacteroides)
Genes are placed on KEGG's reference pathway by orthology. The organism may not use every step.

Genes:
  DXK01_015345: anthranilate synthase component I family protein [K01657; EC 4.1.3.27]
  DXK01_015340: aminodeoxychorismate/anthranilate synthase component II [K01658; EC 4.1.3.27]
  DXK01_014595: glutamate decarboxylase [K01580; EC 4.1.1.15]
  DXK01_014580: amino acid permease [K20265]
  lsrF (DXK01_020510): 3-hydroxy-5-phosphonooxypentane-2,4-dione thiolase [K08321; EC 2.3.1.245]
  DXK01_015650: long-chain fatty acid--CoA ligase [K01897; EC 6.2.1.3]
  DXK01_003040: long-chain fatty acid--CoA ligase [K01897; EC 6.2.1.3]
  DXK01_000215: long-chain fatty acid--CoA ligase [K01897; EC 6.2.1.3]
  DXK01_018660: long-chain fatty acid--CoA ligase [K01897; EC 6.2.1.3]
  DXK01_001900: beta-mannosidase [K01218; EC 3.2.1.78]
  ribD (DXK01_002335): bifunctional diaminohydroxyphosphoribosylaminopyrimidine deaminase/5-amino-6-(5-phosphoribosylamino)uracil reductase RibD [K11752; EC 3.5.4.26, 1.1.1.193]
  DXK01_009145: efflux transporter outer membrane subunit [K18139]
  DXK01_001600: TolC family protein [K18139]
  DXK01_003695: TolC family protein [K18139]
  DXK01_008070: TolC family protein [K18139]
  yidC (DXK01_018110): membrane protein insertase YidC [K03217]
  DXK01_007005: protein translocase subunit SecDF [K12257]
  secE (DXK01_007730): preprotein translocase subunit SecE [K03073]
  secG (DXK01_011570): preprotein translocase subunit SecG [K03075]
  secY (DXK01_007895): preprotein translocase subunit SecY [K03076]
  yajC (DXK01_012500): preprotein translocase subunit YajC [K03210]
  secA (DXK01_011490): preprotein translocase subunit SecA [K03070; EC 7.4.2.8]
  ftsY (DXK01_015715): signal recognition particle-docking protein FtsY [K03110]
  DXK01_013305: signal recognition particle protein [K03106; EC 3.6.5.4]

The pathway described above: Quorum sensing - Bacteroides intestinalis
KEGG pathway bis02024
Class: Cellular Processes > Cellular community - prokaryotes

Quorum sensing (QS) is a regulatory system that allows bacteria to share information about cell density and adjust gene expression accordingly. All QS bacteria produce and release chemical signal molecules called autoinducers (AIs) that increase in concentration as a function of cell density. The most commonly studied AIs belong to one of the following three categories: acylated homoserine lactones, also referred to as AI-1, used by Gram-negative bacteria; peptide signals, used by Gram-positive bacteria; and AI-2, used by both Gram-negative and Gram-positive bacteria. QS can be divided into at least 4 steps: production of AIs by the bacterial cell; release of AIs, either actively or passively, into the surrounding environment; recognition of AIs by specific receptors; and leading to changes in gene regulation once they exceed a threshold concentration. The processes controlled by QS include virulence, competence, conjugation, antibiotic production, motility, sporulation, and biofilm formation.
